Organism: Paenibacillus silvestris. Proteins placed by automatic annotation (unreviewed entries).

Sub-pathway: L-histidine from 5-phospho-alpha-D-ribose 1-diphosphate
Step 1 of 9: ATP phosphoribosyltransferase (EC 2.4.2.17). Genes: hisG (GQF01_11060, A0A6L8V000)
  1-(5-phospho-beta-D-ribosyl)-ATP + diphosphate = 5-phospho-alpha-D-ribose 1-diphosphate + ATP [RHEA:18473]
Step 3 of 9: phosphoribosyl-AMP cyclohydrolase (EC 3.5.4.19); phosphoribosyl-ATP diphosphatase (EC 3.6.1.31). Genes: hisI (GQF01_11035, A0A6L8UXL3)
  1-(5-phospho-beta-D-ribosyl)-5'-AMP + H2O = 1-(5-phospho-beta-D-ribosyl)-5-[(5-phospho-beta-D-ribosylamino)methylideneamino]imidazole-4-carboxamide [RHEA:20049]
  1-(5-phospho-beta-D-ribosyl)-ATP + H2O = 1-(5-phospho-beta-D-ribosyl)-5'-AMP + diphosphate + H(+) [RHEA:22828]
Step 5 of 9: imidazole glycerol-phosphate synthase (EC 4.3.2.10). Genes: hisF (GQF01_11040, A0A6L8UX34)
  5-[(5-phospho-1-deoxy-D-ribulos-1-ylimino)methylamino]-1-(5-phospho-beta-D-ribosyl)imidazole-4-carboxamide + L-glutamine = D-erythro-1-(imidazol-4-yl)glycerol 3-phosphate + 5-amino-1-(5-phospho-beta-D-ribosyl)imidazole-4-carboxamide + L-glutamate + H(+) [RHEA:24793]
Step 5 of 9: imidazole glycerol-phosphate synthase (EC 4.3.2.10); glutaminase (EC 3.5.1.2). Genes: hisH (GQF01_11045, A0A6L8UZI5)
  5-[(5-phospho-1-deoxy-D-ribulos-1-ylimino)methylamino]-1-(5-phospho-beta-D-ribosyl)imidazole-4-carboxamide + L-glutamine = D-erythro-1-(imidazol-4-yl)glycerol 3-phosphate + 5-amino-1-(5-phospho-beta-D-ribosyl)imidazole-4-carboxamide + L-glutamate + H(+) [RHEA:24793]
  L-glutamine + H2O = L-glutamate + NH4(+) [RHEA:15889]
Step 6 of 9: imidazoleglycerol-phosphate dehydratase (EC 4.2.1.19). Genes: hisB (GQF01_11050, A0A6L8UXK2)
  D-erythro-1-(imidazol-4-yl)glycerol 3-phosphate = 3-(imidazol-4-yl)-2-oxopropyl phosphate + H2O [RHEA:11040]
Step 7 of 9: histidinol-phosphate transaminase (EC 2.6.1.9). Genes: hisC (GQF01_09100, A0A6L8UVQ1), hisC (GQF01_20055, A0A6L8V262)
  L-histidinol phosphate + 2-oxoglutarate = 3-(imidazol-4-yl)-2-oxopropyl phosphate + L-glutamate [RHEA:23744]
Step 8 of 9: histidinol-phosphatase (EC 3.1.3.15). Genes: hisJ (GQF01_11030, A0A6L8UWM3), GQF01_15370 (A0A6L8V1B7)
  L-histidinol phosphate + H2O = L-histidinol + phosphate [RHEA:14465]
Step 9 of 9: histidinol dehydrogenase (EC 1.1.1.23). Genes: hisD (GQF01_11055, A0A6L8UWP2)
  L-histidinol + 2 NAD(+) + H2O = L-histidine + 2 NADH + 3 H(+) [RHEA:20641]

Not placed at a step:
Other members. Genes: hisZ (GQF01_11065, A0A6L8V067)

Pathway: L-histidine biosynthesis (amino-acid biosynthesis) in Paenibacillus silvestris.
